# Vitamin digestion and absorption - Apis mellifera (honey bee)
KEGG pathway ame04977
Organism: Apis mellifera (honey bee) (Eukaryotes > Animals > Insects > Hymenoptera)
The steps and any description are KEGG's general ones. This genome's genes are matched to them by orthology.
Class: Organismal Systems > Digestive system

[Interactions and regulation (reference wiring, genes placed by orthology)]
  411053 [CUBN] binds 100577135 [AMN].
  Cyanocobalamin/Methylcobalamin/Cobamide coenzyme binds 411053 [CUBN].

[Genes]
  MRP (412217): multidrug resistance-associated protein 1 [K05665; EC 7.6.2.3]
  408790: protein croquemort [K13885]
  410982: protein croquemort [K13885]
  113219028: pancreatic triacylglycerol lipase-like [K14073; EC 3.1.1.3]
  409553: pancreatic triacylglycerol lipase [K14073; EC 3.1.1.3]
  411609: pancreatic lipase-related protein 2 isoform X2 [K14073; EC 3.1.1.3]
  726880: pancreatic lipase-related protein 2-like [K14073; EC 3.1.1.3]
  727173: pancreatic triacylglycerol lipase isoform X1 [K14073; EC 3.1.1.3]
  725617: sodium-coupled monocarboxylate transporter 1 isoform X2 [K14386]
  412431: thiamine transporter 2 [K14610]
  410114: solute carrier family 23 member 1 isoform X1 [K14611]
  727496: MFS transporter, PCFT/HCP family, solute carrier family 46 (folate transporter), member 1 [K14613]
  411053: cubilin [K14616]
  725668: phospholipase B1 [K14621; EC 3.1.1.4, 3.1.1.5]
  100577135: protein amnionless [K18259]
